Protein homeostasis > proteolysis > serine-type peptidase activities > chloroplast Clp-type protease complex > non-proteolytic core component ClpR
Trifolium pratense, MapMan bin assignment (PLAZA 5.0)

Identifier: 19.4.2.9.2
Parent bin: Protein homeostasis > proteolysis > serine-type peptidase activities > chloroplast Clp-type protease complex

Genes assigned to this bin (3):
- TPR.G17117
- TPR.G27091
- TPR.G33238
